# Fatty acid biosynthesis - Candidatus Methylopumilus universalis
KEGG pathway muv00061
Organism: Candidatus Methylopumilus universalis (Prokaryotes > Bacteria > Betaproteobacteria > Methylopumilus)
Projected from a reference pathway through KEGG orthologs, so not all of it need apply to this organism.
Only part of this genome's gene assignments is listed here.
Class: Metabolism > Lipid metabolism

Fatty acid biosynthesis, elongation (module M00083, complete in this genome):
(1) Acetyl-[acyl-carrier protein] + Malonyl-[acyl-carrier protein] => Acetoacetyl-[acp]. Acetyl-[acyl-carrier protein] + Malonyl-[acyl-carrier protein] <=> Acetoacetyl-[acp] + CO2 + Acyl-carrier protein (R04355, EC 2.3.1.179, 2.3.1.41). Catalysed by 3-oxoacyl-[acyl-carrier-protein] synthase I: fabB (FIT94_02765); 3-oxoacyl-[acyl-carrier-protein] synthase II: fabF (FIT94_03515).
(2) Acetoacetyl-[acp] <=> (3R)-3-Hydroxybutanoyl-[acyl-carrier protein]. (3R)-3-Hydroxybutanoyl-[acyl-carrier protein] + NADP+ <=> Acetoacetyl-[acp] + NADPH + H+ (R04533, EC 1.1.1.100). Catalysed by 3-oxoacyl-[acyl-carrier protein] reductase: fabG (FIT94_03505).
(3) (3R)-3-Hydroxybutanoyl-[acyl-carrier protein] <=> But-2-enoyl-[acyl-carrier protein]. (3R)-3-Hydroxybutanoyl-[acyl-carrier protein] <=> But-2-enoyl-[acyl-carrier protein] + H2O (R04428, EC 4.2.1.59). Catalysed by 3-hydroxyacyl-[acyl-carrier protein] dehydratase / trans-2-decenoyl-[acyl-carrier protein] isomerase: fabA (FIT94_02760); 3-hydroxyacyl-[acyl-carrier-protein] dehydratase: fabZ (FIT94_03440).
(4) But-2-enoyl-[acyl-carrier protein] <=> Butyryl-[acp]. Reaction R04429 or R04430.
(5) Butyryl-[acp] + Malonyl-[acyl-carrier protein] => 3-Oxohexanoyl-[acp]. Butyryl-[acp] + Malonyl-[acyl-carrier protein] <=> 3-Oxohexanoyl-[acp] + CO2 + Acyl-carrier protein (R04952, EC 2.3.1.179, 2.3.1.41). Catalysed by 3-oxoacyl-[acyl-carrier-protein] synthase I: fabB; 3-oxoacyl-[acyl-carrier-protein] synthase II: fabF.
(6) 3-Oxohexanoyl-[acp] <=> (3R)-3-Hydroxyhexanoyl-[acyl-carrier protein]. (3R)-3-Hydroxyhexanoyl-[acyl-carrier protein] + NADP+ <=> 3-Oxohexanoyl-[acp] + NADPH + H+ (R04953, EC 1.1.1.100). Catalysed by 3-oxoacyl-[acyl-carrier protein] reductase: fabG.
(7) (3R)-3-Hydroxyhexanoyl-[acyl-carrier protein] <=> trans-Hex-2-enoyl-[acp]. (3R)-3-Hydroxyhexanoyl-[acyl-carrier protein] <=> trans-Hex-2-enoyl-[acp] + H2O (R04954, EC 4.2.1.59). Catalysed by 3-hydroxyacyl-[acyl-carrier protein] dehydratase / trans-2-decenoyl-[acyl-carrier protein] isomerase: fabA; 3-hydroxyacyl-[acyl-carrier-protein] dehydratase: fabZ.
(8) trans-Hex-2-enoyl-[acp] <=> Hexanoyl-[acp]. Reaction R04955 or R04956.
(9) Hexanoyl-[acp] + Malonyl-[acyl-carrier protein] => 3-Oxooctanoyl-[acp]. Hexanoyl-[acp] + Malonyl-[acyl-carrier protein] <=> 3-Oxooctanoyl-[acp] + CO2 + Acyl-carrier protein (R04957, EC 2.3.1.179, 2.3.1.41). Catalysed by 3-oxoacyl-[acyl-carrier-protein] synthase I: fabB; 3-oxoacyl-[acyl-carrier-protein] synthase II: fabF.
(10) 3-Oxooctanoyl-[acp] <=> (3R)-3-Hydroxyoctanoyl-[acyl-carrier protein]. (3R)-3-Hydroxyoctanoyl-[acyl-carrier protein] + NADP+ <=> 3-Oxooctanoyl-[acp] + NADPH + H+ (R04536, EC 1.1.1.100). Catalysed by 3-oxoacyl-[acyl-carrier protein] reductase: fabG.
(11) (3R)-3-Hydroxyoctanoyl-[acyl-carrier protein] <=> trans-Oct-2-enoyl-[acp]. (3R)-3-Hydroxyoctanoyl-[acyl-carrier protein] <=> trans-Oct-2-enoyl-[acp] + H2O (R04537, EC 4.2.1.59). Catalysed by 3-hydroxyacyl-[acyl-carrier protein] dehydratase / trans-2-decenoyl-[acyl-carrier protein] isomerase: fabA; 3-hydroxyacyl-[acyl-carrier-protein] dehydratase: fabZ.
(12) trans-Oct-2-enoyl-[acp] <=> Octanoyl-[acp]. Reaction R04958 or R04959.
(13) Octanoyl-[acp] + Malonyl-[acyl-carrier protein] => 3-Oxodecanoyl-[acp]. Octanoyl-[acp] + Malonyl-[acyl-carrier protein] <=> 3-Oxodecanoyl-[acp] + CO2 + Acyl-carrier protein (R04960, EC 2.3.1.179, 2.3.1.41). Catalysed by 3-oxoacyl-[acyl-carrier-protein] synthase I: fabB; 3-oxoacyl-[acyl-carrier-protein] synthase II: fabF.
(14) 3-Oxodecanoyl-[acp] <=> (3R)-3-Hydroxydecanoyl-[acyl-carrier protein]. (3R)-3-Hydroxydecanoyl-[acyl-carrier protein] + NADP+ <=> 3-Oxodecanoyl-[acp] + NADPH (R04534, EC 1.1.1.100). Catalysed by 3-oxoacyl-[acyl-carrier protein] reductase: fabG.
(15) (3R)-3-Hydroxydecanoyl-[acyl-carrier protein] <=> trans-Dec-2-enoyl-[acp]. (3R)-3-Hydroxydecanoyl-[acyl-carrier protein] <=> trans-Dec-2-enoyl-[acp] + H2O (R04535, EC 4.2.1.59). Catalysed by 3-hydroxyacyl-[acyl-carrier protein] dehydratase / trans-2-decenoyl-[acyl-carrier protein] isomerase: fabA; 3-hydroxyacyl-[acyl-carrier-protein] dehydratase: fabZ.
(16) trans-Dec-2-enoyl-[acp] <=> Decanoyl-[acp]. Reaction R04961 or R04962.
(17) Decanoyl-[acp] + Malonyl-[acyl-carrier protein] => 3-Oxododecanoyl-[acp]. Decanoyl-[acp] + Malonyl-[acyl-carrier protein] <=> 3-Oxododecanoyl-[acp] + CO2 + Acyl-carrier protein (R04963, EC 2.3.1.179, 2.3.1.41). Catalysed by 3-oxoacyl-[acyl-carrier-protein] synthase I: fabB; 3-oxoacyl-[acyl-carrier-protein] synthase II: fabF.
(18) 3-Oxododecanoyl-[acp] <=> (3R)-3-Hydroxydodecanoyl-[acyl-carrier protein]. (3R)-3-Hydroxydodecanoyl-[acyl-carrier protein] + NADP+ <=> 3-Oxododecanoyl-[acp] + NADPH + H+ (R04964, EC 1.1.1.100). Catalysed by 3-oxoacyl-[acyl-carrier protein] reductase: fabG.
(19) (3R)-3-Hydroxydodecanoyl-[acyl-carrier protein] <=> trans-Dodec-2-enoyl-[acp]. (3R)-3-Hydroxydodecanoyl-[acyl-carrier protein] <=> trans-Dodec-2-enoyl-[acp] + H2O (R04965, EC 4.2.1.59). Catalysed by 3-hydroxyacyl-[acyl-carrier protein] dehydratase / trans-2-decenoyl-[acyl-carrier protein] isomerase: fabA; 3-hydroxyacyl-[acyl-carrier-protein] dehydratase: fabZ.
(20) trans-Dodec-2-enoyl-[acp] <=> Dodecanoyl-[acyl-carrier protein]. Reaction R04724 or R04725.
(21) Dodecanoyl-[acyl-carrier protein] + Malonyl-[acyl-carrier protein] => 3-Oxotetradecanoyl-[acp]. Dodecanoyl-[acyl-carrier protein] + Malonyl-[acyl-carrier protein] <=> 3-Oxotetradecanoyl-[acp] + CO2 + Acyl-carrier protein (R04726, EC 2.3.1.179, 2.3.1.41). Catalysed by 3-oxoacyl-[acyl-carrier-protein] synthase I: fabB; 3-oxoacyl-[acyl-carrier-protein] synthase II: fabF.
(22) 3-Oxotetradecanoyl-[acp] <=> (3R)-3-Hydroxytetradecanoyl-[acyl-carrier protein]. (3R)-3-Hydroxytetradecanoyl-[acyl-carrier protein] + NADP+ <=> 3-Oxotetradecanoyl-[acp] + NADPH + H+ (R04566, EC 1.1.1.100). Catalysed by 3-oxoacyl-[acyl-carrier protein] reductase: fabG.
(23) (3R)-3-Hydroxytetradecanoyl-[acyl-carrier protein] <=> trans-Tetradec-2-enoyl-[acp]. (3R)-3-Hydroxytetradecanoyl-[acyl-carrier protein] <=> trans-Tetradec-2-enoyl-[acp] + H2O (R04568, EC 4.2.1.59). Catalysed by 3-hydroxyacyl-[acyl-carrier protein] dehydratase / trans-2-decenoyl-[acyl-carrier protein] isomerase: fabA; 3-hydroxyacyl-[acyl-carrier-protein] dehydratase: fabZ.
(24) trans-Tetradec-2-enoyl-[acp] <=> Tetradecanoyl-[acp]. Reaction R04966 or R04967.
(25) Tetradecanoyl-[acp] + Malonyl-[acyl-carrier protein] => 3-Oxohexadecanoyl-[acp]. Tetradecanoyl-[acp] + Malonyl-[acyl-carrier protein] <=> 3-Oxohexadecanoyl-[acp] + CO2 + Acyl-carrier protein (R04968, EC 2.3.1.179, 2.3.1.41). Catalysed by 3-oxoacyl-[acyl-carrier-protein] synthase I: fabB; 3-oxoacyl-[acyl-carrier-protein] synthase II: fabF.
(26) 3-Oxohexadecanoyl-[acp] <=> (3R)-3-Hydroxypalmitoyl-[acyl-carrier protein]. (3R)-3-Hydroxypalmitoyl-[acyl-carrier protein] + NADP+ <=> 3-Oxohexadecanoyl-[acp] + NADPH + H+ (R04543, EC 1.1.1.100). Catalysed by 3-oxoacyl-[acyl-carrier protein] reductase: fabG.
(27) (3R)-3-Hydroxypalmitoyl-[acyl-carrier protein] <=> trans-Hexadec-2-enoyl-[acp]. (3R)-3-Hydroxypalmitoyl-[acyl-carrier protein] <=> trans-Hexadec-2-enoyl-[acp] + H2O (R04544, EC 4.2.1.59). Catalysed by 3-hydroxyacyl-[acyl-carrier protein] dehydratase / trans-2-decenoyl-[acyl-carrier protein] isomerase: fabA; 3-hydroxyacyl-[acyl-carrier-protein] dehydratase: fabZ.
(28) trans-Hexadec-2-enoyl-[acp] <=> Hexadecanoyl-[acp]. Reaction R04969 or R04970.

Further reactions:
* Acetyl-CoA <=> Malonyl-CoA. ATP + Acetyl-CoA + HCO3- <=> ADP + Orthophosphate + Malonyl-CoA (R00742, EC 6.4.1.2). Catalysed by acetyl-CoA carboxylase, biotin carboxylase subunit: accC (FIT94_00035); acetyl-CoA carboxylase carboxyl transferase subunit alpha: FIT94_04315; acetyl-CoA carboxylase biotin carboxyl carrier protein: FIT94_00040.
* Malonyl-CoA => Malonyl-[acyl-carrier protein]. Malonyl-CoA + Acyl-carrier protein <=> CoA + Malonyl-[acyl-carrier protein] (R01626, EC 2.3.1.39). Catalysed by [acyl-carrier-protein] S-malonyltransferase: fabD (FIT94_03500).
* Acyl-[acyl-carrier protein] + Malonyl-[acyl-carrier protein] => 3-Oxoacyl-[acyl-carrier protein]. Acyl-[acyl-carrier protein] + Malonyl-[acyl-carrier protein] <=> 3-Oxoacyl-[acyl-carrier protein] + CO2 + Acyl-carrier protein (R02768, EC 2.3.1.179, 2.3.1.41). Catalysed by 3-oxoacyl-[acyl-carrier-protein] synthase I: fabB; 3-oxoacyl-[acyl-carrier-protein] synthase II: fabF.
* 3-Oxoacyl-[acyl-carrier protein] <=> (3R)-3-Hydroxyacyl-[acyl-carrier protein]. (3R)-3-Hydroxyacyl-[acyl-carrier protein] + NADP+ <=> 3-Oxoacyl-[acyl-carrier protein] + NADPH + H+ (R02767, EC 1.1.1.100). Catalysed by 3-oxoacyl-[acyl-carrier protein] reductase: fabG.
* (3R)-3-Hydroxyacyl-[acyl-carrier protein] <=> trans-2,3-Dehydroacyl-[acyl-carrier protein]. (3R)-3-Hydroxyacyl-[acyl-carrier protein] <=> trans-2,3-Dehydroacyl-[acyl-carrier protein] + H2O (R10208, EC 4.2.1.59). Catalysed by 3-hydroxyacyl-[acyl-carrier protein] dehydratase / trans-2-decenoyl-[acyl-carrier protein] isomerase: fabA; 3-hydroxyacyl-[acyl-carrier-protein] dehydratase: fabZ.
* Hexadecanoyl-[acp] + Malonyl-[acyl-carrier protein] => 3-Oxostearoyl-[acp]. Hexadecanoyl-[acp] + Malonyl-[acyl-carrier protein] <=> 3-Oxostearoyl-[acp] + Acyl-carrier protein + CO2 (R07762, EC 2.3.1.179, 2.3.1.41). Catalysed by 3-oxoacyl-[acyl-carrier-protein] synthase I: fabB; 3-oxoacyl-[acyl-carrier-protein] synthase II: fabF.
* 3-Oxostearoyl-[acp] <=> (3R)-3-Hydroxyoctadecanoyl-[acyl-carrier protein]. 3-Oxostearoyl-[acp] + NADPH + H+ <=> (3R)-3-Hydroxyoctadecanoyl-[acyl-carrier protein] + NADP+ (R07763, EC 1.1.1.100). Catalysed by 3-oxoacyl-[acyl-carrier protein] reductase: fabG.
* (3R)-3-Hydroxyoctadecanoyl-[acyl-carrier protein] <=> (2E)-Octadecenoyl-[acp]. (3R)-3-Hydroxyoctadecanoyl-[acyl-carrier protein] <=> (2E)-Octadecenoyl-[acp] + H2O (R07764, EC 2.3.1.-, 4.2.1.-). Catalysed by 3-hydroxyacyl-[acyl-carrier-protein] dehydratase: fabZ.
* trans-Dec-2-enoyl-[acp] <=> cis-Dec-3-enoyl-[acp] (R07639, EC 5.3.3.14). Catalysed by 3-hydroxyacyl-[acyl-carrier protein] dehydratase / trans-2-decenoyl-[acyl-carrier protein] isomerase: fabA.

Modules complete in this genome:
* Fatty acid biosynthesis, elongation (M00083)
